Protein glycosylation in Esox lucius (part 1 of 2)

Class: Protein modification. Proteins placed by automatic annotation (unreviewed entries).

Member: alpha-1,3-mannosyl-glycoprotein 2-beta-N-acetylglucosaminyltransferase (EC 2.4.1.101). Genes: MGAT1 (A0A3P8YIJ7), ENSELUG00000017857.3 (A0A3P9AA39)
  N(4)-(alpha-D-Man-(1->3)-[alpha-D-Man-(1->3)-[alpha-D-Man-(1->6)]-alpha-D-Man-(1->6)]-beta-D-Man-(1->4)-beta-D-GlcNAc-(1->4)-beta-D-GlcNAc)-L-asparaginyl-[protein] (N-glucan mannose isomer 5A1,2) + UDP-N-acetyl-alpha-D-glucosamine = N(4)-{beta-D-GlcNAc-(1->2)-alpha-D-Man-(1->3)-[alpha-D-Man-(1->3)-[alpha-D-Man-(1->6)]-alpha-D-Man-(1->6)]-beta-D-Man-(1->4)-beta-D-GlcNAc-(1->4)-beta-D-GlcNAc}-L-asparaginyl-[protein] + UDP + H(+) [RHEA:11456]
Member: glycoprotein 6-alpha-L-fucosyltransferase (EC 2.4.1.68). Genes: ENSELUG00000008253.3 (A0A3P8ZPT0), ENSELUG00000023582.3 (A0A3P9AMN2)
  N(4)-{beta-D-GlcNAc-(1->2)-alpha-D-Man-(1->3)-[beta-D-GlcNAc-(1->2)-alpha-D-Man-(1->6)]-beta-D-Man-(1->4)-beta-D-GlcNAc-(1->4)-beta-D-GlcNAc}-L-asparaginyl-[protein] + GDP-beta-L-fucose = an N(4)-{beta-D-GlcNAc-(1->2)-alpha-D-Man-(1->3)-[beta-D-GlcNAc-(1->2)-alpha-D-Man-(1->6)]-beta-D-Man-(1->4)-beta-D-GlcNAc-(1->4)-[alpha-L-Fuc-(1->6)]-beta-D-GlcNAc}-L-asparaginyl-[protein] + GDP + H(+) [RHEA:12985]
Member: UDP-N-acetylglucosamine--dolichyl-phosphate N-acetylglucosaminephosphotransferase (EC 2.7.8.15). Genes: DPAGT1 (A0A3P8ZQQ6)
  a di-trans,poly-cis-dolichyl phosphate + UDP-N-acetyl-alpha-D-glucosamine = an N-acetyl-alpha-D-glucosaminyl-diphospho-di-trans,poly-cis-dolichol + UMP [RHEA:13289]
Member: dolichyldiphosphatase (EC 3.6.1.43). Genes: DOLPP1 (A0A3P8Z4G6)
  a di-trans,poly-cis-dolichyl diphosphate + H2O = a di-trans,poly-cis-dolichyl phosphate + phosphate + H(+) [RHEA:14385]
Member: xylosylprotein 4-beta-galactosyltransferase (EC 2.4.1.133). Genes: B4GALT7 (A0A3P9AK99)
  3-O-(beta-D-xylosyl)-L-seryl-[protein] + UDP-alpha-D-galactose = 3-O-(beta-D-galactosyl-(1->4)-beta-D-xylosyl)-L-seryl-[protein] + UDP + H(+) [RHEA:15297]
Member: N-acetylgalactosaminide beta-1,3-galactosyltransferase (EC 2.4.1.122). Genes: ENSELUG00000009074.3 (A0A3P8XVA8), ENSELUG00000015714.3 (A0A3P8YI62), ENSELUG00000005410.3 (A0A3P8ZIQ5)
  an N-acetyl-alpha-D-galactosaminyl derivative + UDP-alpha-D-galactose = a beta-D-galactosyl-(1->3)-N-acetyl-alpha-D-galactosaminyl derivative + UDP + H(+) [RHEA:15621]
Member: alpha-1,6-mannosyl-glycoprotein 6-beta-N-acetylglucosaminyltransferase (EC 2.4.1.155). Genes: ENSELUG00000008750.3 (A0A3P8XU90), MGAT5B (A0A3P8XUC3), MGAT5 (A0A3P8Z023)
  N(4)-{beta-D-GlcNAc-(1->2)-[beta-D-GlcNAc-(1->4)]-alpha-D-Man-(1->3)-[beta-D-GlcNAc-(1->2)-alpha-D-Man-(1->6)]-beta-D-Man-(1->4)-beta-D-GlcNAc-(1->4)-beta-D-GlcNAc}-L-asparaginyl-[protein] + UDP-N-acetyl-alpha-D-glucosamine = N(4)-{beta-D-GlcNAc-(1->2)-[beta-D-GlcNAc-(1->4)]-alpha-D-Man-(1->3)-[beta-D-GlcNAc-(1->2)-[beta-D-GlcNAc-(1->6)]-alpha-D-Man-(1->6)]-beta-D-Man-(1->4)-beta-D-GlcNAc-(1->4)-beta-D-GlcNAc}-L-asparaginyl-[protein] + UDP + H(+) [RHEA:16921]
Member: dolichyl-phosphate-mannose--protein mannosyltransferase (EC 2.4.1.109). Genes: POMT1 (A0A3P8YGA6), POMT2 (A0A6Q2YNV0)
  a di-trans,poly-cis-dolichyl beta-D-mannosyl phosphate + L-seryl-[protein] = 3-O-(alpha-D-mannosyl)-L-seryl-[protein] + a di-trans,poly-cis-dolichyl phosphate + H(+) [RHEA:17377]
  a di-trans,poly-cis-dolichyl beta-D-mannosyl phosphate + L-threonyl-[protein] = 3-O-(alpha-D-mannosyl)-L-threonyl-[protein] + a di-trans,poly-cis-dolichyl phosphate + H(+) [RHEA:53396]
Member: N-acetyllactosamine synthase (EC 2.4.1.90). Genes: ENSELUG00000019439.3 (A0A3P8YUF8), ENSELUG00000019547.3 (A0A3P8YUK9), ENSELUG00000019368.3 (A0A3P8YV14), ENSELUG00000019570.3 (A0A3P8YVQ1), B4GALT4 (A0A3P8Z273), ENSELUG00000023279.3 (A0A3P9AN76)
  N-acetyl-D-glucosamine + UDP-alpha-D-galactose = beta-D-galactosyl-(1->4)-N-acetyl-D-glucosamine + UDP + H(+) [RHEA:17745]
Member: N-acetyllactosamine synthase (EC 2.4.1.90); neolactotriaosylceramide beta-1,4-galactosyltransferase (EC 2.4.1.275); beta-N-acetylglucosaminylglycopeptide beta-1,4-galactosyltransferase (EC 2.4.1.38). Genes: B4GALT3 (A0A3P8XZ71)
  N-acetyl-D-glucosamine + UDP-alpha-D-galactose = beta-D-galactosyl-(1->4)-N-acetyl-D-glucosamine + UDP + H(+) [RHEA:17745]
  a beta-D-GlcNAc-(1->3)-beta-D-Gal-(1->4)-beta-D-Glc-(1<->1)-Cer(d18:1(4E)) + UDP-alpha-D-galactose = a neolactoside nLc4Cer(d18:1(4E)) + UDP + H(+) [RHEA:31499]
  an N-acetyl-beta-D-glucosaminyl derivative + UDP-alpha-D-galactose = a beta-D-galactosyl-(1->4)-N-acetyl-beta-D-glucosaminyl derivative + UDP + H(+) [RHEA:22932]
  a beta-D-glucosylceramide + UDP-alpha-D-galactose = a beta-D-galactosyl-(1->4)-beta-D-glucosyl-(1<->1)-ceramide + UDP + H(+) [RHEA:62552]
  a neolactoside IV(3)-beta-GlcNAc-nLc4Cer + UDP-alpha-D-galactose = a neolactoside nLc6Cer + UDP + H(+) [RHEA:62548]
Member: N-acetylglucosaminyl-proteoglycan 4-beta-glucuronosyltransferase (EC 2.4.1.225); glucuronosyl-N-acetylglucosaminyl-proteoglycan 4-alpha-N-acetylglucosaminyltransferase (EC 2.4.1.224). Genes: ENSELUG00000003201.3 (A0A3P8XDU8), ENSELUG00000022825.3 (A0A3P8Z741), ENSELUG00000004910.3 (A0A3P8ZHM4), ENSELUG00000005461.3 (A0A3P8ZIR8)
  3-O-{alpha-D-GlcNAc-[(1->4)-beta-D-GlcA-(1->4)-alpha-D-GlcNAc](n)-(1->4)-beta-D-GlcA-(1->3)-beta-D-Gal-(1->3)-beta-D-Gal-(1->4)-beta-D-Xyl}-L-seryl-[protein] + UDP-alpha-D-glucuronate = 3-O-{[(1->4)-beta-D-GlcA-(1->4)-alpha-D-GlcNAc](n+1)-(1->4)-beta-D-GlcA-(1->3)-beta-D-Gal-(1->3)-beta-D-Gal-(1->4)-beta-D-Xyl}-L-seryl-[protein] + UDP + H(+) [RHEA:20908]
  3-O-{[(1->4)-beta-D-GlcA-(1->4)-alpha-D-GlcNAc](n)-(1->4)-beta-D-GlcA-(1->3)-beta-D-Gal-(1->3)-beta-D-Gal-(1->4)-beta-D-Xyl}-L-seryl-[protein] + UDP-N-acetyl-alpha-D-glucosamine = 3-O-{alpha-D-GlcNAc-[(1->4)-beta-D-GlcA-(1->4)-alpha-D-GlcNAc](n)-(1->4)-beta-D-GlcA-(1->3)-beta-D-Gal-(1->3)-beta-D-Gal-(1->4)-beta-D-Xyl}-L-seryl-[protein] + UDP + H(+) [RHEA:16213]
Member: dolichyl-phosphate beta-D-mannosyltransferase (EC 2.4.1.83). Genes: DPM1 (A0A3P8Y0N4)
  a di-trans,poly-cis-dolichyl phosphate + GDP-alpha-D-mannose = a di-trans,poly-cis-dolichyl beta-D-mannosyl phosphate + GDP [RHEA:21184]
Member: dolichyl-diphosphooligosaccharide--protein glycotransferase (EC 2.4.99.18). Genes: STT3B (A0A3P8X9M5), STT3A (A0A3P9AQ30)
  a di-trans,poly-cis-dolichyl diphosphooligosaccharide + L-asparaginyl-[protein] = N(4)-(oligosaccharide-(1->4)-N-acetyl-beta-D-glucosaminyl-(1->4)-N-acetyl-beta-D-glucosaminyl)-L-asparaginyl-[protein] + a di-trans,poly-cis-dolichyl diphosphate + H(+) [RHEA:22980]
Member: galactosylgalactosylxylosylprotein 3-beta-glucuronosyltransferase (EC 2.4.1.135). Genes: B3GAT3 (A0A3P8XAV4), B3GAT2 (A0A3P8Y6B5), B3GAT1 (A0A3P8YL15)
  3-O-(beta-D-galactosyl-(1->3)-beta-D-galactosyl-(1->4)-beta-D-xylosyl)-L-seryl-[protein] + UDP-alpha-D-glucuronate = 3-O-(beta-D-GlcA-(1->3)-beta-D-Gal-(1->3)-beta-D-Gal-(1->4)-beta-D-Xyl)-L-seryl-[protein] + UDP + H(+) [RHEA:24168]
Member: GDP-Man:Man3GlcNAc2-PP-dolichol alpha-1,2-mannosyltransferase (EC 2.4.1.131). Genes: ALG11 (A0A3P8Z2M4)
  an alpha-D-Man-(1->3)-[alpha-D-Man-(1->6)]-beta-D-Man-(1->4)-beta-D-GlcNAc-(1->4)-alpha-D-GlcNAc-diphospho-di-trans,poly-cis-dolichol + 2 GDP-alpha-D-mannose = an alpha-D-Man-(1->2)-alpha-D-Man-(1->2)-alpha-D-Man-(1->3)-[alpha-D-Man-(1->6)]-beta-D-Man-(1->4)-beta-D-GlcNAc-(1->4)-alpha-D-GlcNAc-diphospho-di-trans,poly-cis-dolichol + 2 GDP + 2 H(+) [RHEA:29523]
Member: dolichyl-P-Man:Man5GlcNAc2-PP-dolichol alpha-1,3-mannosyltransferase (EC 2.4.1.258). Genes: ENSELUG00000011033.3 (A0A3P8Y1M7)
  an alpha-D-Man-(1->2)-alpha-D-Man-(1->2)-alpha-D-Man-(1->3)-[alpha-D-Man-(1->6)]-beta-D-Man-(1->4)-beta-D-GlcNAc-(1->4)-alpha-D-GlcNAc-diphospho-di-trans,poly-cis-dolichol + a di-trans,poly-cis-dolichyl beta-D-mannosyl phosphate = an alpha-D-Man-(1->2)-alpha-D-Man-(1->2)-alpha-D-Man-(1->3)-[alpha-D-Man-(1->3)-alpha-D-Man-(1->6)]-beta-D-Man-(1->4)-beta-D-GlcNAc-(1->4)-alpha-D-GlcNAc-diphospho-di-trans,poly-cis-dolichol + a di-trans,poly-cis-dolichyl phosphate + H(+) [RHEA:29527]
Member: dolichyl-P-Man:Man7GlcNAc2-PP-dolichol alpha-1,6-mannosyltransferase (EC 2.4.1.260). Genes: ALG12 (A0A3P8ZSR5)
  an alpha-D-Man-(1->2)-alpha-D-Man-(1->2)-alpha-D-Man-(1->3)-[alpha-D-Man-(1->2)-alpha-D-Man-(1->3)-alpha-D-Man-(1->6)]-beta-D-Man-(1->4)-beta-D-GlcNAc-(1->4)-alpha-D-GlcNAc-diphospho-di-trans,poly-cis-dolichol + a di-trans,poly-cis-dolichyl beta-D-mannosyl phosphate = an alpha-D-Man-(1->2)-alpha-D-Man-(1->2)-alpha-D-Man-(1->3)-[alpha-D-Man-(1->2)-alpha-D-Man-(1->3)-[alpha-D-Man-(1->6)]-alpha-D-Man-(1->6)]-beta-D-Man-(1->4)-beta-D-GlcNAc-(1->4)-alpha-D-GlcNAc-diphospho-di-trans,poly-cis-dolichol + a di-trans,poly-cis-dolichyl phosphate + H(+) [RHEA:29535]
Member: dolichyl-P-Glc:Man9GlcNAc2-PP-dolichol alpha-1,3-glucosyltransferase (EC 2.4.1.267). Genes: ALG6 (A0A3P8Z3G6)
  an alpha-D-Man-(1->2)-alpha-D-Man-(1->2)-alpha-D-Man-(1->3)-[alpha-D-Man-(1->2)-alpha-D-Man-(1->3)-[alpha-D-Man-(1->2)-alpha-D-Man-(1->6)]-alpha-D-Man-(1->6)]-beta-D-Man-(1->4)-beta-D-GlcNAc-(1->4)-alpha-D-GlcNAc-diphospho-di-trans,poly-cis-dolichol + a di-trans,poly-cis-dolichyl beta-D-glucosyl phosphate = an alpha-D-Glc-(1->3)-alpha-D-Man-(1->2)-alpha-D-Man-(1->2)-alpha-D-Man-(1->3)-[alpha-D-Man-(1->2)-alpha-D-Man-(1->3)-[alpha-D-Man-(1->2)-alpha-D-Man-(1->6)]-alpha-D-Man-(1->6)]-beta-D-Man-(1->4)-beta-D-GlcNAc-(1->4)-alpha-D-GlcNAc-diphospho-di-trans,poly-cis-dolichol + a di-trans,poly-cis-dolichyl phosphate + H(+) [RHEA:30635]
Member: glucosylceramide beta-1,4-galactosyltransferase (EC 2.4.1.274). Genes: B4GALT6 (A0A3P8X896), B4GALT5 (A0A3P8X9Z9)
  a beta-D-glucosyl-(1<->1')-N-acylsphing-4-enine + UDP-alpha-D-galactose = a beta-D-Gal-(1->4)-beta-D-Glc-(1<->1)-Cer(d18:1(4E)) + UDP + H(+) [RHEA:31495]
Member. Genes: B4GAT1 (A0A3P8ZH83)
  3-O-[beta-D-Xyl-(1->4)-Rib-ol-P-Rib-ol-P-3-beta-D-GalNAc-(1->3)-beta-D-GlcNAc-(1->4)-(O-6-P-alpha-D-Man)]-Thr-[protein] + UDP-alpha-D-glucuronate = 3-O-[beta-D-GlcA-(1->3)-beta-D-Xyl-(1->4)-Rib-ol-P-Rib-ol-P-3-beta-D-GalNAc-(1->3)-beta-D-GlcNAc-(1->4)-(O-6-P-alpha-D-Man)]-Thr-[protein] + UDP + H(+) [RHEA:46860]
Member: polypeptide N-acetylgalactosaminyltransferase (EC 2.4.1.41). Genes: GALNTL6 (A0A3P8Y984), GALNT2 (A0A3P8YD69), GALNT3 (A0A3P8YWB2), GALNT10 (A0A3P8Z3K2), GALNT16 (A0A3P8Z463), GALNT14 (A0A3P8Z9R9), GALNT6 (A0A3P8ZU71), STS (A0A3P9A4I9), GALNT11 (A0A3P9A9K9)
  L-threonyl-[protein] + UDP-N-acetyl-alpha-D-galactosamine = a 3-O-[N-acetyl-alpha-D-galactosaminyl]-L-threonyl-[protein] + UDP + H(+) [RHEA:52424]
  L-seryl-[protein] + UDP-N-acetyl-alpha-D-galactosamine = a 3-O-[N-acetyl-alpha-D-galactosaminyl]-L-seryl-[protein] + UDP + H(+) [RHEA:23956]
Member: dolichyl-phosphate-mannose--protein mannosyltransferase (EC 2.4.1.109). Genes: POMT1 (A0A3P8YGE7), POMT2 (A0A3P8ZL19)
  a di-trans,poly-cis-dolichyl beta-D-mannosyl phosphate + L-threonyl-[protein] = 3-O-(alpha-D-mannosyl)-L-threonyl-[protein] + a di-trans,poly-cis-dolichyl phosphate + H(+) [RHEA:53396]
  a di-trans,poly-cis-dolichyl beta-D-mannosyl phosphate + L-seryl-[protein] = 3-O-(alpha-D-mannosyl)-L-seryl-[protein] + a di-trans,poly-cis-dolichyl phosphate + H(+) [RHEA:17377]
Member: D-ribitol-5-phosphate cytidylyltransferase (EC 2.7.7.40). Genes: CRPPA (A0A3P8YGG5)
  D-ribose 5-phosphate + CTP + H(+) = CDP-D-ribose + diphosphate [RHEA:53872]
  D-ribulose 5-phosphate + CTP + H(+) = CDP-D-ribulose + diphosphate [RHEA:53612]
  D-ribitol 5-phosphate + CTP + H(+) = CDP-L-ribitol + diphosphate [RHEA:12456]
Member. Genes: POMGNT1 (A0A3P8Z0J9)
  3-O-(alpha-D-mannosyl)-L-threonyl-[protein] + UDP-N-acetyl-alpha-D-glucosamine = 3-O-(N-acetyl-beta-D-glucosaminyl-(1->2)-alpha-D-mannosyl)-L-threonyl-[protein] + UDP + H(+) [RHEA:54128]
Member: 4-galactosyl-N-acetylglucosaminide 3-alpha-L-fucosyltransferase (EC 2.4.1.152). Genes: ENSELUG00000042334.1 (A0A3P9AFN6)
  an N-acetyl-alpha-neuraminyl-(2->3)-beta-D-galactosyl-(1->4)-N-acetyl-beta-D-glucosaminyl derivative + GDP-beta-L-fucose = an alpha-Neu5Ac-(2->3)-beta-D-Gal-(1->4)-[alpha-L-Fuc-(1->3)]-beta-D-GlcNAc derivative + GDP + H(+) [RHEA:56076]
  a beta-D-galactosyl-(1->4)-N-acetyl-beta-D-glucosaminyl derivative + GDP-beta-L-fucose = a beta-D-galactosyl-(1->4)-[alpha-L-fucosyl-(1->3)]-N-acetyl-beta-D-glucosaminyl derivative + GDP + H(+) [RHEA:14257]
  a neolactoside nLc4Cer + GDP-beta-L-fucose = a neolactoside III(3)-alpha-Fuc-nLc4Cer + GDP + H(+) [RHEA:48376]
  an alpha-Neu5Ac-(2->3)-beta-D-Gal-(1->4)-beta-D-GlcNAc-(1->3)-beta-D-Gal-(1->4)-beta-D-GlcNAc derivative + GDP-beta-L-fucose = an alpha-Neu5Ac-(2->3)-beta-D-Gal-(1->4)-beta-D-GlcNAc-(1->3)-beta-D-Gal-(1->4)-[alpha-L-Fuc-(1->3)]-beta-D-GlcNAc derivative + GDP + H(+) [RHEA:68044]
  alpha-D-galactosyl-(1->3)-beta-D-galactosyl-(1->4)-N-acetyl-beta-D-glucosaminyl-(1->3)-beta-D-galactosyl-(1->4)-beta-D-glucosyl-(1<->1')-ceramide + GDP-beta-L-fucose = a neolactoside IV(3)-alpha-Gal,III(3)-alpha-Fuc-nLc4Cer + GDP + H(+) [RHEA:48380]
  an alpha-L-Fuc-(1->2)-beta-D-Gal-(1->4)-beta-D-GlcNAc derivative + GDP-beta-L-fucose = an alpha-L-Fuc-(1->2)-beta-D-Gal-(1->4)-[alpha-L-Fuc-(1->3)]-beta-D-GlcNAc derivative + GDP + H(+) [RHEA:77191]
  alpha-N-glycoloylneuraminosyl-(2->3)-beta-D-galactosyl-(1->4)-N-acetyl-beta-D-glucosaminyl-(1->3)-beta-D-galactosyl-(1->4)-N-acetyl-beta-D-glucosaminyl-(1->3)-beta-D-galactosyl-(1->4)-beta-D-glucosyl-(1<->1')-ceramide + GDP-beta-L-fucose = alpha-N-glycoloylneuraminosyl-(2->3)-beta-D-galactosyl-(1->4)-N-acetyl-beta-D-glucosaminyl-(1->3)-beta-D-galactosyl-(1->4)-[alpha-L-fucosyl-(1->3)]-N-acetyl-beta-D-glucosaminyl-(1->3)-beta-D-galactosyl-(1->4)-beta-D-glucosyl-(1<->1')-ceramide + GDP + H(+) [RHEA:48388]
  beta-D-Gal-(1->4)-beta-D-GlcNAc-(1->3)-beta-D-Gal-(1->4)-D-Glc + GDP-beta-L-fucose = beta-D-Gal-(1->4)-[alpha-L-Fuc-(1->3)]-beta-D-GlcNAc-(1->3)-beta-D-Gal-(1->4)-D-Glc + GDP + H(+) [RHEA:77187]
Member: 4-galactosyl-N-acetylglucosaminide 3-alpha-L-fucosyltransferase (EC 2.4.1.152). Genes: FUT9 (A0A6Q2Y232)
  an N-acetyl-alpha-neuraminyl-(2->3)-beta-D-galactosyl-(1->4)-N-acetyl-beta-D-glucosaminyl derivative + GDP-beta-L-fucose = an alpha-Neu5Ac-(2->3)-beta-D-Gal-(1->4)-[alpha-L-Fuc-(1->3)]-beta-D-GlcNAc derivative + GDP + H(+) [RHEA:56076]
  a beta-D-galactosyl-(1->4)-N-acetyl-beta-D-glucosaminyl derivative + GDP-beta-L-fucose = a beta-D-galactosyl-(1->4)-[alpha-L-fucosyl-(1->3)]-N-acetyl-beta-D-glucosaminyl derivative + GDP + H(+) [RHEA:14257]
  a neolactoside nLc4Cer + GDP-beta-L-fucose = a neolactoside III(3)-alpha-Fuc-nLc4Cer + GDP + H(+) [RHEA:48376]
  an alpha-Neu5Ac-(2->3)-beta-D-Gal-(1->4)-beta-D-GlcNAc-(1->3)-beta-D-Gal-(1->4)-beta-D-GlcNAc derivative + GDP-beta-L-fucose = an alpha-Neu5Ac-(2->3)-beta-D-Gal-(1->4)-beta-D-GlcNAc-(1->3)-beta-D-Gal-(1->4)-[alpha-L-Fuc-(1->3)]-beta-D-GlcNAc derivative + GDP + H(+) [RHEA:68044]
  alpha-N-glycoloylneuraminosyl-(2->3)-beta-D-galactosyl-(1->4)-N-acetyl-beta-D-glucosaminyl-(1->3)-beta-D-galactosyl-(1->4)-N-acetyl-beta-D-glucosaminyl-(1->3)-beta-D-galactosyl-(1->4)-beta-D-glucosyl-(1<->1')-ceramide + GDP-beta-L-fucose = alpha-N-glycoloylneuraminosyl-(2->3)-beta-D-galactosyl-(1->4)-N-acetyl-beta-D-glucosaminyl-(1->3)-beta-D-galactosyl-(1->4)-[alpha-L-fucosyl-(1->3)]-N-acetyl-beta-D-glucosaminyl-(1->3)-beta-D-galactosyl-(1->4)-beta-D-glucosyl-(1<->1')-ceramide + GDP + H(+) [RHEA:48388]
  alpha-D-galactosyl-(1->3)-beta-D-galactosyl-(1->4)-N-acetyl-beta-D-glucosaminyl-(1->3)-beta-D-galactosyl-(1->4)-beta-D-glucosyl-(1<->1')-ceramide + GDP-beta-L-fucose = a neolactoside IV(3)-alpha-Gal,III(3)-alpha-Fuc-nLc4Cer + GDP + H(+) [RHEA:48380]
  an alpha-L-Fuc-(1->2)-beta-D-Gal-(1->4)-beta-D-GlcNAc derivative + GDP-beta-L-fucose = an alpha-L-Fuc-(1->2)-beta-D-Gal-(1->4)-[alpha-L-Fuc-(1->3)]-beta-D-GlcNAc derivative + GDP + H(+) [RHEA:77191]
  beta-D-Gal-(1->4)-beta-D-GlcNAc-(1->3)-beta-D-Gal-(1->4)-D-Glc + GDP-beta-L-fucose = beta-D-Gal-(1->4)-[alpha-L-Fuc-(1->3)]-beta-D-GlcNAc-(1->3)-beta-D-Gal-(1->4)-D-Glc + GDP + H(+) [RHEA:77187]
Member: 4-galactosyl-N-acetylglucosaminide 3-alpha-L-fucosyltransferase (EC 2.4.1.152). Genes: FUT9 (A0A6Q2XK91)
  an N-acetyl-alpha-neuraminyl-(2->3)-beta-D-galactosyl-(1->4)-N-acetyl-beta-D-glucosaminyl derivative + GDP-beta-L-fucose = an alpha-Neu5Ac-(2->3)-beta-D-Gal-(1->4)-[alpha-L-Fuc-(1->3)]-beta-D-GlcNAc derivative + GDP + H(+) [RHEA:56076]
  a beta-D-galactosyl-(1->4)-N-acetyl-beta-D-glucosaminyl derivative + GDP-beta-L-fucose = a beta-D-galactosyl-(1->4)-[alpha-L-fucosyl-(1->3)]-N-acetyl-beta-D-glucosaminyl derivative + GDP + H(+) [RHEA:14257]
  a neolactoside nLc4Cer + GDP-beta-L-fucose = a neolactoside III(3)-alpha-Fuc-nLc4Cer + GDP + H(+) [RHEA:48376]
  an alpha-Neu5Ac-(2->3)-beta-D-Gal-(1->4)-beta-D-GlcNAc-(1->3)-beta-D-Gal-(1->4)-beta-D-GlcNAc derivative + GDP-beta-L-fucose = an alpha-Neu5Ac-(2->3)-beta-D-Gal-(1->4)-beta-D-GlcNAc-(1->3)-beta-D-Gal-(1->4)-[alpha-L-Fuc-(1->3)]-beta-D-GlcNAc derivative + GDP + H(+) [RHEA:68044]
  beta-D-Gal-(1->4)-beta-D-GlcNAc-(1->3)-beta-D-Gal-(1->4)-D-Glc + GDP-beta-L-fucose = beta-D-Gal-(1->4)-[alpha-L-Fuc-(1->3)]-beta-D-GlcNAc-(1->3)-beta-D-Gal-(1->4)-D-Glc + GDP + H(+) [RHEA:77187]
  alpha-D-galactosyl-(1->3)-beta-D-galactosyl-(1->4)-N-acetyl-beta-D-glucosaminyl-(1->3)-beta-D-galactosyl-(1->4)-beta-D-glucosyl-(1<->1')-ceramide + GDP-beta-L-fucose = a neolactoside IV(3)-alpha-Gal,III(3)-alpha-Fuc-nLc4Cer + GDP + H(+) [RHEA:48380]
  alpha-N-glycoloylneuraminosyl-(2->3)-beta-D-galactosyl-(1->4)-N-acetyl-beta-D-glucosaminyl-(1->3)-beta-D-galactosyl-(1->4)-N-acetyl-beta-D-glucosaminyl-(1->3)-beta-D-galactosyl-(1->4)-beta-D-glucosyl-(1<->1')-ceramide + GDP-beta-L-fucose = alpha-N-glycoloylneuraminosyl-(2->3)-beta-D-galactosyl-(1->4)-N-acetyl-beta-D-glucosaminyl-(1->3)-beta-D-galactosyl-(1->4)-[alpha-L-fucosyl-(1->3)]-N-acetyl-beta-D-glucosaminyl-(1->3)-beta-D-galactosyl-(1->4)-beta-D-glucosyl-(1<->1')-ceramide + GDP + H(+) [RHEA:48388]
  an alpha-L-Fuc-(1->2)-beta-D-Gal-(1->4)-beta-D-GlcNAc derivative + GDP-beta-L-fucose = an alpha-L-Fuc-(1->2)-beta-D-Gal-(1->4)-[alpha-L-Fuc-(1->3)]-beta-D-GlcNAc derivative + GDP + H(+) [RHEA:77191]
Member: 4-galactosyl-N-acetylglucosaminide 3-alpha-L-fucosyltransferase (EC 2.4.1.152). Genes: FUT9 (A0A6Q2XRQ8)
  an N-acetyl-alpha-neuraminyl-(2->3)-beta-D-galactosyl-(1->4)-N-acetyl-beta-D-glucosaminyl derivative + GDP-beta-L-fucose = an alpha-Neu5Ac-(2->3)-beta-D-Gal-(1->4)-[alpha-L-Fuc-(1->3)]-beta-D-GlcNAc derivative + GDP + H(+) [RHEA:56076]
  a beta-D-galactosyl-(1->4)-N-acetyl-beta-D-glucosaminyl derivative + GDP-beta-L-fucose = a beta-D-galactosyl-(1->4)-[alpha-L-fucosyl-(1->3)]-N-acetyl-beta-D-glucosaminyl derivative + GDP + H(+) [RHEA:14257]
  a neolactoside nLc4Cer + GDP-beta-L-fucose = a neolactoside III(3)-alpha-Fuc-nLc4Cer + GDP + H(+) [RHEA:48376]
  an alpha-Neu5Ac-(2->3)-beta-D-Gal-(1->4)-beta-D-GlcNAc-(1->3)-beta-D-Gal-(1->4)-beta-D-GlcNAc derivative + GDP-beta-L-fucose = an alpha-Neu5Ac-(2->3)-beta-D-Gal-(1->4)-beta-D-GlcNAc-(1->3)-beta-D-Gal-(1->4)-[alpha-L-Fuc-(1->3)]-beta-D-GlcNAc derivative + GDP + H(+) [RHEA:68044]
  beta-D-Gal-(1->4)-beta-D-GlcNAc-(1->3)-beta-D-Gal-(1->4)-D-Glc + GDP-beta-L-fucose = beta-D-Gal-(1->4)-[alpha-L-Fuc-(1->3)]-beta-D-GlcNAc-(1->3)-beta-D-Gal-(1->4)-D-Glc + GDP + H(+) [RHEA:77187]
  alpha-N-glycoloylneuraminosyl-(2->3)-beta-D-galactosyl-(1->4)-N-acetyl-beta-D-glucosaminyl-(1->3)-beta-D-galactosyl-(1->4)-N-acetyl-beta-D-glucosaminyl-(1->3)-beta-D-galactosyl-(1->4)-beta-D-glucosyl-(1<->1')-ceramide + GDP-beta-L-fucose = alpha-N-glycoloylneuraminosyl-(2->3)-beta-D-galactosyl-(1->4)-N-acetyl-beta-D-glucosaminyl-(1->3)-beta-D-galactosyl-(1->4)-[alpha-L-fucosyl-(1->3)]-N-acetyl-beta-D-glucosaminyl-(1->3)-beta-D-galactosyl-(1->4)-beta-D-glucosyl-(1<->1')-ceramide + GDP + H(+) [RHEA:48388]
  an alpha-L-Fuc-(1->2)-beta-D-Gal-(1->4)-beta-D-GlcNAc derivative + GDP-beta-L-fucose = an alpha-L-Fuc-(1->2)-beta-D-Gal-(1->4)-[alpha-L-Fuc-(1->3)]-beta-D-GlcNAc derivative + GDP + H(+) [RHEA:77191]
  alpha-D-galactosyl-(1->3)-beta-D-galactosyl-(1->4)-N-acetyl-beta-D-glucosaminyl-(1->3)-beta-D-galactosyl-(1->4)-beta-D-glucosyl-(1<->1')-ceramide + GDP-beta-L-fucose = a neolactoside IV(3)-alpha-Gal,III(3)-alpha-Fuc-nLc4Cer + GDP + H(+) [RHEA:48380]
